# Lipid metabolism > fatty acid biosynthesis > fatty acid desaturation > delta-9 stearoyl-ACP desaturase

Organism: Oryza sativa ssp. indica
Source: MapMan bin assignment (PLAZA 5.0)

Genes assigned to this bin (8):
- OsR498G0612563700.01
- OsR498G0306236800.01
- OsR498G0203887400.01
- OsR498G0102588000.01
- OsR498G0815379800.01
- OsR498G0408386800.01
- OsR498G0815376000.01
- OsR498G0102454900.01

Identifier: 5.1.7.2
Parent bin: Lipid metabolism > fatty acid biosynthesis > fatty acid desaturation
